L-arabinan degradation in Colletotrichum spinosum

Class: Glycan metabolism. Proteins placed by automatic annotation (unreviewed entries).

Other members. Genes: abfB (C8035_v003930, A0A4R8PT58), abnA (C8035_v010822, A0A4R8QCF4), abfA (C8035_v005047, A0A4R8QD03), abfC (C8035_v007720, A0A4R8QGN8)
